TRAF3-dependent IRF activation pathway

Organism: Rattus norvegicus
Source: Reactome R-RNO-918233

Inferred computationally, by protein orthology, from the curated human pathway; names of forms and residue numbers follow that pathway's proteins.

PMID: 16306936, 17190786

Part of: DDX58/IFIH1-mediated induction of interferon-alpha/beta

Steps in order:

1. Dimerization of Phospho IRF3 or phospho IRF7
3 phosphorylated IRF3/IRF7 -> p-T,4S-IRF3:p-T,4S-IRF3 + IRF3-P:IRF7-P + p-2S-IRF7:p-2S-IRF7
Compartment: cytosol
Where:
  phosphorylated IRF3/IRF7 = any of phospho-Irf3 {O-phospho-L-serine at 396, O-phospho-L-serine at 398, O-phospho-L-serine at 402, O-phospho-L-serine at 405, O-phospho-L-threonine at 404}, phospho-Irf7
  phospho-Irf7: with O-phospho-L-serine at 477, O-phospho-L-serine at 479
  p-T,4S-IRF3:p-T,4S-IRF3 = complex of 2 phospho-Irf3 {O-phospho-L-serine at 396, O-phospho-L-serine at 398, O-phospho-L-serine at 402, O-phospho-L-serine at 405, O-phospho-L-threonine at 404}
  IRF3-P:IRF7-P = complex of phospho-Irf7, phospho-Irf3 {O-phospho-L-serine at 396, O-phospho-L-serine at 398, O-phospho-L-serine at 402, O-phospho-L-serine at 405, O-phospho-L-threonine at 404}
  p-2S-IRF7:p-2S-IRF7 = complex of 2 phospho-Irf7
PMID: 12604599
Next: step 2

2. Translocation of phosphorylated IRF3,IRF7 dimers into nucleus
p-T,4S-IRF3:p-T,4S-IRF3 [cytosol] + IRF3-P:IRF7-P [cytosol] + p-2S-IRF7:p-2S-IRF7 [cytosol] -> p-T,4S-IRF3:p-T,4S-IRF3 [nucleoplasm] + 2xp-S477,S479-IRF7 [nucleoplasm] + IRF3-P:IRF7-P [nucleoplasm]
Where:
  2xp-S477,S479-IRF7 = complex of 2 phospho-Irf7
PMID: 12604599
Leads on, in another pathway, to: Formation of VAF (virus-activated factor) complex (in TRAF6 mediated IRF7 activation)

Members (2): Irf3, Irf7